L-serine biosynthesis in Crinalium epipsammum PCC 9333

Class: Amino-acid biosynthesis. Proteins placed by automatic annotation (unreviewed entries).

Sub-pathway: L-serine from 3-phospho-D-glycerate
Step 1 of 3: phosphoglycerate dehydrogenase (EC 1.1.1.95); 2-oxoglutarate reductase (EC 1.1.1.399). Genes: Cri9333_1821 (K9VXL9)
  (2R)-3-phosphoglycerate + NAD(+) = 3-phosphooxypyruvate + NADH + H(+) [RHEA:12641]
  (R)-2-hydroxyglutarate + NAD(+) = 2-oxoglutarate + NADH + H(+) [RHEA:49612]
